Sec pathway in Tenacibaculum dicentrarchi AY7486TD

Genome GCA_001483385.1 (Bacteroidota); 7 of 9 orthologous groups present.

- SecA, Preprotein translocase subunit SecA (COG0653): AUW17_07965 (ALU75203.1, 1117 aa)
- SecB, Preprotein translocase subunit SecB (COG1952): AUW17_11695 (ALU75871.1, 134 aa)
- SecE, Preprotein translocase subunit SecE (COG0690): AUW17_09345 (ALU75459.1, 63 aa)
- SecY, Preprotein translocase subunit SecY (COG0201): AUW17_04080 (ALU74493.1, 439 aa)
- Srp, Signal recognition particle GTPase Srp/Ffh (COG0541): AUW17_06935 (ALU75012.1, 442 aa)
- FtsY, Signal recognition particle GTPase FtsY (COG0552): AUW17_03705 (ALU74427.1, 317 aa)
- YidC, Membrane protein insertase Oxa1/YidC/SpoIIIJ (COG0706): AUW17_04650 (ALU74598.1, 626 aa)
Not found in this genome: SecG (COG1314), Oxa1 (COG1422)
